Glycine biosynthesis in Denitrobacterium detoxificans

Class: Amino-acid biosynthesis. Proteins placed by automatic annotation (unreviewed entries).

Sub-pathway: glycine from L-serine
Step 1 of 1: glycine hydroxymethyltransferase (EC 2.1.2.1). Genes: glyA (SAMN02910314_00457, A0A172RZD8)
  (6R)-5,10-methylene-5,6,7,8-tetrahydrofolate + glycine + H2O = (6S)-5,6,7,8-tetrahydrofolate + L-serine [RHEA:15481]
